Gibberellin biosynthesis I (non C-3, non C-13 hydroxylation)

Organism: Ficus carica
Source: Plant Reactome R-FCR-1119625; GO: gibberellin biosynthetic process (GO:0009686)

Inferred computationally, by protein orthology, from the curated rice pathway; names of forms and residue numbers follow that pathway's proteins.

Part of: Hormone signaling, transport, and metabolism

Steps in order:

1. GA12+O2+alpha-ketoglutarate->GA15+CO2+succinate
GA12 + O2 + 2OG -> GA15 + CO2 + SUCCA
Takes place in: cytosol
Where:
  GA12 = gibberellin A12
  2OG = 2-oxoglutarate(2-)
  GA15 = gibberellin A15 (diacid form)
  SUCCA = succinate(2-)
Next: step 2

2. GA15+alpha-ketoglutarate+O2->GA24+succinate+CO2+H2O
GA15 + 2OG + O2 -> GA24 + SUCCA + CO2 + H2O
Takes place in: cytosol
Catalyst: gibberellin 20-oxidase, 2-oxoglutarate-dependent dioxygenase activity (EC 1.14.11)
Where:
  GA24 = gibberellin A24
  gibberellin 20-oxidase = any of Homologues of gibberellin 2-beta-dioxygenase 7 (LOC_OS07G01340.1), FCD_00008309
  Homologues of gibberellin 2-beta-dioxygenase 7 (LOC_OS07G01340.1) = any of FCD_00028585, FCD_00036390, FCD_00003026
Next: step 4, step 3

3. GA24+O2+alpha-ketoglutarate->GA9+CO2+succinate
GA24 + O2 + 2OG -> GA9 + CO2 + SUCCA
Takes place in: cytosol
Where:
  GA9 = gibberellin A9

4. GA24+O2+alpha-ketoglutarate->GA25+CO2+succinate
GA24 + O2 + 2OG -> GA25 + CO2 + SUCCA
Takes place in: cytosol
Where:
  GA25 = gibberellin A25

Genes (4): FCD_00003026, FCD_00008309, FCD_00028585, FCD_00036390